Coenzyme metabolism > iron-sulfur cluster assembly machinery > plastidial SUF system > assembly phase > SUF-SE sulfur transfer complex
Brassica rapa, MapMan bin assignment (PLAZA 5.0)

Identifier: 7.11.1.1.2
Parent bin: Coenzyme metabolism > iron-sulfur cluster assembly machinery > plastidial SUF system > assembly phase
Child terms with annotated genes: Coenzyme metabolism > iron-sulfur cluster assembly machinery > plastidial SUF system > assembly phase > SUF-SE sulfur transfer complex > cysteine desulfurase component NFS2 (1); Coenzyme metabolism > iron-sulfur cluster assembly machinery > plastidial SUF system > assembly phase > SUF-SE sulfur transfer complex > component SUF-E1 (1); Coenzyme metabolism > iron-sulfur cluster assembly machinery > plastidial SUF system > assembly phase > SUF-SE sulfur transfer complex > cysteine desulfurase activator component SUF-E2/3 (3)

Coenzyme metabolism > iron-sulfur cluster assembly machinery > plastidial SUF system > assembly phase > SUF-SE sulfur transfer complex > cysteine desulfurase component NFS2 (1):
- BraA06t23757Z

Coenzyme metabolism > iron-sulfur cluster assembly machinery > plastidial SUF system > assembly phase > SUF-SE sulfur transfer complex > component SUF-E1 (1):
BraA01t01732Z

Coenzyme metabolism > iron-sulfur cluster assembly machinery > plastidial SUF system > assembly phase > SUF-SE sulfur transfer complex > cysteine desulfurase activator component SUF-E2/3 (3):
BraA02t06517Z, BraSC37t46157Z, BraA07t31067Z
